Arginine and proline metabolism in Proteiniborus ethanoligenes DSM 21650
Subsystem of EMBL GEMs Proteiniborus ethanoligenes DSM 21650, a genome-scale metabolic model of Proteiniborus ethanoligenes DSM 21650. It holds 17 reactions and 15 genes.
The model file names no subsystems; reactions are grouped by the subsystem or pathway that their identifiers have in BiGG, VMH, KEGG or MetaCyc, so a group may be only a fragment of its pathway.

1. Adenosylmethionine decarboxylase (ADMDC), EC 4.1.1.50
   S-Adenosyl-L-methionine + H+ → S-Adenosylmethioninamine + CO2  (cytosol)
   Genes: WP_091727299.1 or WP_091730053.1

2. Spermidine synthase (SPMS), EC 2.5.1.16
   S-Adenosylmethioninamine + Putrescine → 5-Methylthioadenosine + H+ + Spermidine  (cytosol)
   Genes: WP_091730057.1

3. 5  methylthioadenosine phosphorylase (MTAP), EC 2.4.2.28
   5-Methylthioadenosine + Phosphate → Adenine + 5-Methylthio-5-deoxy-D-ribose 1-phosphate  (cytosol)
   Genes: WP_091731815.1

4. 5-methylthioribose-1-phosphate isomerase (MTRI), EC 5.3.1.23
   5-Methylthio-5-deoxy-D-ribose 1-phosphate ⇌ 5-Methylthio-5-deoxy-D-ribulose 1-phosphate  (cytosol)
   Genes: WP_091731823.1 or WP_091731898.1

5. 5-Methylthio-5-deoxy-D-ribulose 1-phosphate dehydratase (MDRPD), EC 4.2.1.109
   5-Methylthio-5-deoxy-D-ribulose 1-phosphate → H2O + 2,3-diketo-5-methylthio-1-phosphopentane  (cytosol)

6. 2,3-diketo-5-methylthio-1-phosphopentane degradation reaction (DKMPPD)
   H2O + O2 + 2,3-diketo-5-methylthio-1-phosphopentane → Formate + 2 H+ + Phosphate + 2-keto-4-methylthiobutyrate  (cytosol)

7. 2-keto-4-methylthiobutyrate transamination (UNK3), EC 2.6.1.5, 2.6.1.57
   L-Glutamate + 2-keto-4-methylthiobutyrate → 2-Oxoglutarate + L-Methionine  (cytosol)
   Genes: WP_091730105.1

8. Putrescine Transaminase (PTRCTA), EC 2.6.1.82
   2-Oxoglutarate + Putrescine → 4-Aminobutanal + L-Glutamate  (cytosol)

9. Aminobutyraldehyde dehydrogenase (ABUTD), EC 1.2.1.3
   4-Aminobutanal + H2O + Nicotinamide adenine dinucleotide → 4-Aminobutanoate + 2 H+ + Nicotinamide adenine dinucleotide - reduced  (cytosol)
   Genes: WP_091733149.1

10. N-acetylglutamate synthase (ACGS), EC 2.3.1.1
   Acetyl-CoA + L-Glutamate → N-Acetyl-L-glutamate + Coenzyme A + H+  (cytosol)
   Genes: WP_091730963.1

11. Aminopeptidase (pro-gly) (AMPTASEPG)
   H2O + L-Prolinylglycine → Glycine + L-Proline  (cytosol)
   Genes: WP_091730578.1 or WP_091731322.1

12. Arginine decarboxylase (ARGDC), EC 4.1.1.19
   L-Arginine + H+ → Agmatine + CO2  (cytosol)
   Genes: WP_091730055.1

13. Agmatinase (AGMT), EC 3.5.3.11
   Agmatine + H2O → Putrescine + Urea  (cytosol)
   Genes: WP_091730060.1

14. Ornithine carbamoyltransferase (OCBT), EC 2.1.3.3
   Carbamoyl phosphate + Ornithine ⇌ L-Citrulline + H+ + Phosphate  (cytosol)
   Genes: WP_091731041.1

15. Ornithine Decarboxylase (ORNDC), EC 4.1.1.17
   H+ + Ornithine → CO2 + Putrescine  (cytosol)
   Genes: WP_091730055.1

16. Succinate-semialdehyde dehydrogenase (NAD) (SSALx), EC 1.2.1.24
   H2O + Nicotinamide adenine dinucleotide + Succinic semialdehyde → 2 H+ + Nicotinamide adenine dinucleotide - reduced + Succinate  (cytosol)
   Genes: WP_091733115.1 or WP_091733149.1

17. Succinate-semialdehyde dehydrogenase (NADP) (SSALy), EC 1.2.1.79
   H2O + Nicotinamide adenine dinucleotide phosphate + Succinic semialdehyde → 2 H+ + Nicotinamide adenine dinucleotide phosphate - reduced + Succinate  (cytosol)
   Genes: WP_091733149.1

Genes: WP_091733149.1, WP_091730963.1, WP_091727299.1, WP_091730053.1, WP_091730060.1, WP_091730578.1, WP_091731322.1, WP_091730055.1, WP_091731815.1, WP_091731823.1, WP_091731898.1, WP_091731041.1, WP_091730057.1, WP_091733115.1, WP_091730105.1